Fatty acids biosynthesis in Sulfobacillus acidophilus TPY

Genome GCA_000219855.1 (Clostridia); 11 of 15 orthologous groups present.

- AccB, Biotin carboxyl carrier protein (COG0511): TPY_1005 (AEJ39195.1, 361 aa)
- FabD, Malonyl CoA-acyl carrier protein transacylase (COG0331; EC 2.3.1.39): TPY_1216 (AEJ39406.1, 310 aa), TPY_3096 (AEJ41254.1, 275 aa)
  holo-[ACP] + malonyl-CoA = malonyl-[ACP] + CoA
- FabH, 3-oxoacyl-[acyl-carrier-protein] synthase III (COG0332; EC 2.3.1.41;EC 2.3.1.180): TPY_1215 (AEJ39405.1, 336 aa), TPY_3761 (AEJ41913.1, 346 aa)
  a fatty acyl-[ACP] + malonyl-[ACP] + H(+) = a 3-oxoacyl-[ACP] + holo-[ACP] + CO2; malonyl-[ACP] + acetyl-CoA + H(+) = 3-oxobutanoyl-[ACP] + CO2 + CoA
- FabG, 3-oxoacyl-[acyl-carrier-protein] reductase (COG1028; EC 1.1.1.100): TPY_0021 (AEJ38249.1, 220 aa), TPY_0081 (AEJ38306.1, 91 aa), TPY_0083 (AEJ38308.1, 64 aa), TPY_0084 (AEJ38309.1, 107 aa), TPY_0664 (AEJ38859.1, 232 aa), TPY_1076 (AEJ39266.1, 262 aa), TPY_1173 (AEJ39363.1, 256 aa), TPY_1217 (AEJ39407.1, 246 aa), TPY_1286 (AEJ39476.1, 224 aa), TPY_1593 (AEJ39775.1, 243 aa), TPY_1600 (AEJ39782.1, 285 aa), TPY_1603 (AEJ39785.1, 244 aa), TPY_1606 (AEJ39788.1, 265 aa), TPY_1832 (AEJ40012.1, 253 aa), TPY_1836 (AEJ40016.1, 254 aa), TPY_2199 (AEJ40367.1, 246 aa), TPY_2514 (AEJ40674.1, 253 aa), TPY_3240 (AEJ41392.1, 281 aa), TPY_3389 (AEJ41541.1, 256 aa)
  a (3R)-hydroxyacyl-[ACP] + NADP(+) = a 3-oxoacyl-[ACP] + NADPH + H(+)
- FabI, Enoyl-[acyl-carrier-protein] reductase (COG0623; EC 1.3.1.9): TPY_3095 (AEJ41253.1, 245 aa), TPY_3552 (AEJ41704.1, 258 aa)
  a 2,3-saturated acyl-[ACP] + NAD(+) = a (2E)-enoyl-[ACP] + NADH + H(+)
- FabB, 3-oxoacyl-[acyl-carrier-protein] synthase (COG0304; EC 2.3.1.41): TPY_1219 (AEJ39409.1, 409 aa), TPY_2087 (AEJ40264.1, 399 aa), TPY_3097 (AEJ41255.1, 399 aa)
  a fatty acyl-[ACP] + malonyl-[ACP] + H(+) = a 3-oxoacyl-[ACP] + holo-[ACP] + CO2
- PaaJ, Acetyl-CoA acetyltransferase (COG0183; EC 2.3.1.9): TPY_0957 (AEJ39147.1, 395 aa), TPY_1632 (AEJ39814.1, 374 aa), TPY_1835 (AEJ40015.1, 380 aa), TPY_2449 (AEJ40609.1, 398 aa), TPY_2515 (AEJ40675.1, 387 aa), TPY_3798 (AEJ41950.1, 400 aa)
  2 acetyl-CoA = acetoacetyl-CoA + CoA
- FadB, 3-hydroxyacyl-CoA dehydrogenase (COG1250; EC 1.1.1.35): TPY_0141 (AEJ38366.1, 282 aa), TPY_0142 (AEJ38367.1, 107 aa), TPY_0958 (AEJ39148.1, 282 aa), TPY_3551 (AEJ41703.1, 284 aa), TPY_3799 (AEJ41951.1, 225 aa), TPY_3800 (AEJ41952.1, 279 aa)
  a (3S)-3-hydroxyacyl-CoA + NAD(+) = a 3-oxoacyl-CoA + NADH + H(+)
- CaiD, Enoyl-CoA hydratase/carnithine racemase (COG1024; EC 4.2.1.17;EC 4.2.1.149): TPY_0102 (AEJ38327.1, 258 aa), TPY_0143 (AEJ38368.1, 251 aa), TPY_0690 (AEJ38885.1, 255 aa), TPY_1607 (AEJ39789.1, 275 aa), TPY_1631 (AEJ39813.1, 253 aa), TPY_2560 (AEJ40720.1, 236 aa), TPY_2610 (AEJ40770.1, 246 aa), TPY_3801 (AEJ41953.1, 263 aa)
  (1) a 4-saturated-(3S)-3-hydroxyacyl-CoA = a (3E)-enoyl-CoA + H2O. (2) a (3S)-3-hydroxyacyl-CoA = a (2E)-enoyl-CoA + H2O; (R)-carnitinyl-CoA = crotonobetainyl-CoA + H2O
- CaiA, Acyl-CoA dehydrogenase (COG1960; EC 1.3.99.-): TPY_1634 (AEJ39816.1, 379 aa), TPY_1667 (AEJ39848.1, 392 aa), TPY_1827 (AEJ40007.1, 399 aa), TPY_1828 (AEJ40008.1, 382 aa), TPY_1857 (AEJ40037.1, 391 aa), TPY_2513 (AEJ40673.1, 381 aa), TPY_2615 (AEJ40775.1, 382 aa), TPY_2834 (AEJ40994.1, 536 aa), TPY_3392 (AEJ41544.1, 387 aa)
- AcpP, Acyl carrier protein (COG0236): TPY_1218 (AEJ39408.1, 80 aa)
Not found in this genome: AccA (COG0825), AccC (COG0439), AccD (COG0777), FabA (COG0764)
